# apparent mineralocorticoid excess syndrome pathway

Organism: Heterocephalus glaber
Source: Rat Genome Database Pathway Ontology annotations
Evidence codes: ISO sequence orthology

An autosomal recessive condition resulting from alterations in steroid metabolism due to defects in HSD11B2 gene.

Genes annotated directly: ISO from SMPDB (7):
- Cyp11b2 (cytochrome P450 family 11 subfamily B member 2)
- Hsd11b2 (hydroxysteroid 11-beta dehydrogenase 2)
- Cyp17a1 (cytochrome P450 family 17 subfamily A member 1)
- Hsd11b1 (hydroxysteroid 11-beta dehydrogenase 1)
- Cyp21a2 (cytochrome P450 family 21 subfamily A member 2)
- Akr1d1 (aldo-keto reductase family 1 member D1)
- Cyp11a1 (cytochrome P450 family 11 subfamily A member 1)

Identifier: PW:0002466
Parent terms: is a inborn error of steroid metabolism pathway
